Aminosugar metabolism in Eubacterium hallii L2 7
Subsystem of AGORA2 Eubacterium hallii L2 7, a genome-scale metabolic model of Eubacterium hallii L2 7, version 2.01. It holds 11 reactions and 15 genes.

reaction | equation | compartment | EC | gene rule | PMID
AHEXASE3: Hexosaminidase | N,N-diacetylchitobiose + H2O <-> 2 N-acetyl-D-glucosamine | cytosol | 3.2.1.52 | g.1364.peg.669 | -
AMANAPEr: N-acetylmannosamine 6-phosphate epimerase | N-acetyl-D-mannosamine 6-phosphate(2-) <-> N-acetyl-D-glucosamine 6-phosphate(2-) | cytosol | 5.1.3.9 | g.1364.peg.710 | -
AGDC: N-Acetylglucosamine-6-Phosphate Deacetylase | N-acetyl-D-glucosamine 6-phosphate(2-) + H2O -> Acetate + D-Glucosamine 6-phosphate | cytosol | 3.5.1.25 | g.1364.peg.292 | -
G6PDA: Glucosamine-6-Phosphate Deaminase | D-Glucosamine 6-phosphate + H2O -> D-Fructose 6-phosphate + Ammonium | cytosol | 3.5.99.6 | g.1364.peg.284 | -
GF6PTA: Glutamine-Fructose-6-Phosphate Transaminase | D-Fructose 6-phosphate + L-glutamine -> D-Glucosamine 6-phosphate + L-glutamate | cytosol | 2.6.1.16 | g.1364.peg.1460 or g.1364.peg.1119 or g.1364.peg.467 | -
UAGDP: UDP-N-Acetylglucosamine Diphosphorylase | N-Acetyl-D-glucosamine 1-phosphate + H+ + UTP -> Diphosphate + UDP-N-acetyl-alpha-D-glucosamine(2-) | cytosol | 2.7.7.23 | (g.1364.peg.769 and unknown gene) or (g.1364.peg.1081 or g.1364.peg.1280) | -
UAG2E: UDP-N-acetylglucosamine 2-epimerase | UDP-N-acetyl-alpha-D-glucosamine(2-) <-> UDP-N-acetyl-D-mannosamine | cytosol | 5.1.3.14 | - | -
UACMAMAT: beta-1,4-N-acetylmannosaminyltransferase | UDP-N-acetyl-D-mannosamine + Undecaprenyl diphospho N-acetyl-glucosamine <-> N-Acetyl-beta-D-mannosaminyl-1,4-N-acetyl-D- glucosaminyldiphosphoundecaprenol + H+ + UDP | cytosol | 2.4.1.187 | - | -
UAG4E: UDP-N-Acetylglucosamine 4-Epimerase | UDP-N-acetyl-alpha-D-glucosamine(2-) <-> UDP-N-acetyl-D-galactosamine(2-) | cytosol | 5.1.3.7 | g.1364.peg.1719 or g.1364.peg.1904 or g.1364.peg.1911 | -
UAGCVT_r: UDP-N-acetylglucosamine 1-carboxyvinyltransferase (EC 2.5.1.7) | Phosphoenolpyruvate + UDP-N-acetyl-alpha-D-glucosamine(2-) <-> phosphate + UDP-N-acetyl-3-O-(1-carboxyvinyl)-D-glucosamine | cytosol | 2.5.1.7 | g.1364.peg.1102 | -
UDPGALM: UDPgalactopyranose mutase | UDP-D-galactose(2-) -> UDP-D-galacto-1,4-furanose | cytosol | 5.4.99.9 | g.1364.peg.1455 | -